One subsystem of EMBL GEMs Riemerella columbipharyngis DSM 24015, a genome-scale metabolic model of Riemerella columbipharyngis DSM 24015: 3 reactions and 1 gene.
The model file names no subsystems; reactions are grouped by the subsystem or pathway that their identifiers have in BiGG, VMH, KEGG or MetaCyc, so a group may be only a fragment of its pathway.

1. Mevalonate kinase  atp, EC 2.7.1.36
   ATP + R Mevalonate → ADP + H+ + R 5 Phosphomevalonate  (cytosol)

2. Phosphomevalonate kinase, EC 2.7.4.2
   ATP + R 5 Phosphomevalonate → ADP + R 5 Diphosphomevalonate  (cytosol)

3. Diphosphomevalonate decarboxylase, EC 4.1.1.33
   ATP + R 5 Diphosphomevalonate → ADP + CO2 + Isopentenyl diphosphate + Phosphate  (cytosol)
   Genes: WP_092735858.1

Subsystem: Sterol Biosynthesis